Pathway: Acarbose and validamycin biosynthesis - Nonomuraea coxensis
KEGG pathway ncx00525
Organism: Nonomuraea coxensis (Prokaryotes > Bacteria > Actinomycetota > Nonomuraea)
Genes are placed on KEGG's reference pathway by orthology. The organism may not use every step.
Class: Metabolism > Biosynthesis of other secondary metabolites

## Reactions
- Acarbose => Acarbose 7IV-phosphate. ATP + Acarbose <=> ADP + Acarbose 7IV-phosphate (R11184, EC 2.7.1.187). Catalysed by acarbose 7IV-phosphotransferase: kdgK4 (Nocox_24910).
- D-Glucose 1-phosphate => dTDP-glucose. dTTP + D-Glucose 1-phosphate <=> Diphosphate + dTDP-glucose (R02328, EC 2.7.7.24). Catalysed by glucose-1-phosphate thymidylyltransferase: rmlA1 (Nocox_02325), rmlA2 (Nocox_25480).
- dTDP-glucose => dTDP-4-oxo-6-deoxy-D-glucose. dTDP-glucose <=> dTDP-4-oxo-6-deoxy-D-glucose + H2O (R06513, EC 4.2.1.46). Catalysed by dTDP-glucose 4,6-dehydratase: strE (Nocox_02330), Nocox_26280.
